Organism: Lotus japonicus
Source: MapMan bin assignment (PLAZA 5.0)

Genes assigned to this bin (1):
- Lj3g0012395

MapMan bin: DNA damage response > homologous recombination repair (HR) > single-strand annealing (SSA) pathway > protein factor (RAD51B)
Identifier: 14.3.8.1
Parent bin: DNA damage response > homologous recombination repair (HR) > single-strand annealing (SSA) pathway
